Pathway: Selenocompound metabolism - Lupinus angustifolius (narrow-leaved blue lupine)
KEGG pathway lang00450
Organism: Lupinus angustifolius (narrow-leaved blue lupine) (Eukaryotes > Plants > Eudicots > Pea family)
Projected from a reference pathway through KEGG orthologs, so not all of it need apply to this organism.
Class: Metabolism > Metabolism of other amino acids

Reactions:
  L-Selenocysteine => L-Alanine + Hydrogen selenide. L-Selenocysteine + Reduced acceptor <=> Hydrogen selenide + L-Alanine + Acceptor (R03599, EC 4.4.1.16). Catalysed by cysteine desulfurase / selenocysteine lyase: 109334699.
  Selenate => Adenylyl selenate. ATP + Selenate <=> Diphosphate + Adenylyl selenate (R04929, EC 2.7.7.4). Catalysed by 3'-phosphoadenosine 5'-phosphosulfate synthase: 109347397, 109335629, 109335378, 109354882, 109336599, 109346827.
  L-Selenocysteine => L-Selenocystathionine. O-Phosphorylhomoserine + L-Selenocysteine <=> L-Selenocystathionine + Orthophosphate (R04944, EC 2.5.1.48). Catalysed by cystathionine gamma-synthase: 109336012.
  L-Selenocystathionine => Selenohomocysteine. L-Selenocystathionine + H2O <=> Selenohomocysteine + Ammonia + Pyruvate (R04941, EC 4.4.1.13). Catalysed by cysteine-S-conjugate beta-lyase: 109347093, 109348181, 109333901.
  Selenohomocysteine => L-Selenomethionine. Selenohomocysteine + 5-Methyltetrahydropteroyltri-L-glutamate <=> L-Selenomethionine + Tetrahydropteroyltri-L-glutamate (R09365, EC 2.1.1.14). Catalysed by 5-methyltetrahydropteroyltriglutamate--homocysteine methyltransferase: 109347459, 109331323, 109347503, 109336553, 109358313, 109350072.
  L-Selenomethionine => Methaneselenol. L-Selenomethionine + H2O <=> Methaneselenol + Ammonia + 2-Oxobutanoate (R04770, EC 4.4.1.11). Catalysed by methionine-gamma-lyase: 109350675, 109336486, 109357780.
  L-Selenomethionine <=> Se-Methylselenomethionine. S-Adenosyl-L-methionine + L-Selenomethionine <=> S-Adenosyl-L-homocysteine + Se-Methylselenomethionine (R04772, EC 2.1.1.12). Catalysed by methionine S-methyltransferase: 109329628.
  L-Selenomethionine => Selenomethionyl-tRNA(Met). ATP + L-Selenomethionine + tRNA(Met) <=> AMP + Diphosphate + Selenomethionyl-tRNA(Met) (R04773, EC 6.1.1.10). Catalysed by methionyl-tRNA synthetase: 109355561, 109324993, 109346496.
  L-Selenocysteine => L-Selenocystathionine. O-Succinyl-L-homoserine + L-Selenocysteine <=> L-Selenocystathionine + Succinate (R04946, EC 2.5.1.48). Catalysed by cystathionine gamma-synthase: 109336012.
  Selenite => Hydrogen selenide. Hydrogen selenide + 3 NADP+ + 3 H2O <=> Selenite + 3 NADPH + 5 H+ (R03596, EC 1.8.1.9). Catalysed by thioredoxin reductase (NADPH): 109333672, 109333211, 109348215, 109350202, 109331823.
  Methylselenic acid => Methaneselenol. 2 NADPH + 2 H+ + Methylselenic acid <=> 2 NADP+ + 2 H2O + Methaneselenol (R09372, EC 1.8.1.9). Catalysed by thioredoxin reductase (NADPH): 109333672, 109333211, 109348215, 109350202, 109331823.
